Organism: Oropetium thomaeum
Source: MapMan bin assignment (PLAZA 5.0)

Genes assigned to this bin (1):
- Ot_Chr3_g13112

MapMan bin: RNA biosynthesis > organelle machinery > RNA polymerase activities > plastid-encoded RNA polymerase (PEP) complex > essential co-factor components > component PAP3/TAC10
Identifier: 15.6.1.2.2.3
Parent bin: RNA biosynthesis > organelle machinery > RNA polymerase activities > plastid-encoded RNA polymerase (PEP) complex > essential co-factor components
